Organism: Nocardioides psychrotolerans. Proteins placed by automatic annotation (unreviewed entries).

Sub-pathway: iminoaspartate from L-aspartate (oxidase route)
Step 1 of 1: L-aspartate oxidase (EC 1.4.3.16). Genes: SAMN05216561_11659 (A0A1I3MX02)
  L-aspartate + O2 = iminosuccinate + H2O2 [RHEA:25876]

Sub-pathway: nicotinate D-ribonucleotide from nicotinate
Step 1 of 1: nicotinate phosphoribosyltransferase (EC 6.3.4.21). Genes: SAMN05216561_12426 (A0A1I3QCJ1)
  5-phospho-alpha-D-ribose 1-diphosphate + nicotinate + ATP + H2O = nicotinate beta-D-ribonucleotide + ADP + phosphate + diphosphate [RHEA:36163]

Sub-pathway: quinolinate from L-kynurenine
Step 2 of 3: kynureninase (EC 3.7.1.3). Genes: SAMN05216561_102133 (A0A1I3CN88)
  L-kynurenine + H2O = anthranilate + L-alanine + H(+) [RHEA:16813]
  3-hydroxy-L-kynurenine + H2O = 3-hydroxyanthranilate + L-alanine + H(+) [RHEA:25143]

Sub-pathway: quinolinate from iminoaspartate
Step 1 of 1: quinolinate synthase (EC 2.5.1.72). Genes: nadA (SAMN05216561_102341, A0A1I3D4D5)
  iminosuccinate + dihydroxyacetone phosphate = quinolinate + phosphate + 2 H2O + H(+) [RHEA:25888]

Sub-pathway: nicotinate D-ribonucleotide from quinolinate
Step 1 of 1: nicotinate-nucleotide diphosphorylase (carboxylating) (EC 2.4.2.19). Genes: SAMN05216561_11658 (A0A1I3MWW7)
  nicotinate beta-D-ribonucleotide + CO2 + diphosphate = quinolinate + 5-phospho-alpha-D-ribose 1-diphosphate + 2 H(+) [RHEA:12733]

Sub-pathway: deamido-NAD(+) from nicotinate D-ribonucleotide
Step 1 of 1: nicotinate-nucleotide adenylyltransferase (EC 2.7.7.18). Genes: nadD (SAMN05216561_104227, A0A1I3F4U8)
  nicotinate beta-D-ribonucleotide + ATP + H(+) = deamido-NAD(+) + diphosphate [RHEA:22860]

Sub-pathway: NAD(+) from deamido-NAD(+) (L-Gln route)
Step 1 of 1: NAD(+) synthase (glutamine-hydrolyzing) (EC 6.3.5.1). Genes: nadE (SAMN05216561_11938, A0A1I3NZB0)
  deamido-NAD(+) + L-glutamine + ATP + H2O = L-glutamate + AMP + diphosphate + NAD(+) + H(+) [RHEA:24384]

Pathway: NAD(+) biosynthesis (cofactor biosynthesis) in Nocardioides psychrotolerans.
